Pentose and glucuronate interconversions - Deinococcus puniceus
KEGG pathway dpu00040
Organism: Deinococcus puniceus (Prokaryotes > Bacteria > Deinococcota > Deinococcus)
Derived from the reference map by orthology, which does not show that the pathway is active here.
Class: Metabolism > Carbohydrate metabolism

[Reactions]
  D-Xylulose <=> D-Xylulose 5-phosphate. ATP + D-Xylulose <=> ADP + D-Xylulose 5-phosphate (R01639, EC 2.7.1.17). Catalysed by xylulokinase: SU48_13550.
  D-Ribulose 5-phosphate <=> D-Xylulose 5-phosphate (R01529, EC 5.1.3.1). Catalysed by ribulose-phosphate 3-epimerase: SU48_06160.
